A KEGG organism pathway
Organism: Nitrosomonas europaea (Prokaryotes > Bacteria > Betaproteobacteria > Nitrosomonas)
Projected from a reference pathway through KEGG orthologs, so not all of it need apply to this organism.

## Reactions
  Acetyl-CoA <=> Acetoacetyl-CoA. 2 Acetyl-CoA <=> CoA + Acetoacetyl-CoA (R00238, EC 2.3.1.9). Catalysed by acetyl-CoA C-acetyltransferase: bktB (NE2262).
  Succinate semialdehyde => Succinate. Succinate semialdehyde + NAD+ + H2O <=> Succinate + NADH + H+ (R00713, EC 1.2.1.16). Catalysed by succinate-semialdehyde dehydrogenase / glutarate-semialdehyde dehydrogenase: gabD (NE2000).
  Succinate semialdehyde => Succinate. Succinate semialdehyde + NADP+ + H2O <=> Succinate + NADPH + H+ (R00714, EC 1.2.1.16, 1.2.1.79). Catalysed by succinate-semialdehyde dehydrogenase / glutarate-semialdehyde dehydrogenase: gabD.
  Succinate <=> Fumarate. Quinone + Succinate <=> Hydroquinone + Fumarate (R02164, EC 1.3.5.1). Catalysed by succinate dehydrogenase flavoprotein subunit: sdhA (NE1048); succinate dehydrogenase iron-sulfur subunit: sdhB (NE2371); succinate dehydrogenase cytochrome b subunit: NE1046; succinate dehydrogenase membrane anchor subunit: sdhD (NE1047).
  Pyruvate => (S)-2-Acetolactate. (S)-2-Acetolactate + CO2 <=> 2 Pyruvate (R00226, EC 2.2.1.6). Catalysed by acetolactate synthase I/II/III large subunit: ilvI (NE1325); acetolactate synthase I/III small subunit: ilvH (NE1324).
  (S)-3-Hydroxybutanoyl-CoA <=> Acetoacetyl-CoA. (S)-3-Hydroxybutanoyl-CoA + NAD+ <=> Acetoacetyl-CoA + NADH + H+ (R01975, EC 1.1.1.35). Catalysed by 3-hydroxyacyl-CoA dehydrogenase: NE1528.

The pathway described above: Butanoate metabolism - Nitrosomonas europaea
KEGG pathway neu00650
Class: Metabolism > Carbohydrate metabolism
